# Multi-process regulation > phosphatidylinositol and inositol phosphate system > degradation > SAC phosphoinositide phosphatase activities > SAC-group-I phosphoinositide 3,5-phosphatase

Organism: Marchantia polymorpha
Source: MapMan bin assignment (PLAZA 5.0)

Genes assigned to this bin (1):
- Mapoly0001s0261

Identifier: 27.5.2.7.1
Parent bin: Multi-process regulation > phosphatidylinositol and inositol phosphate system > degradation > SAC phosphoinositide phosphatase activities
